Chromatin organisation > post-translational histone modification > histone acetylation > NuA4 histone acetyltransferase complex
Lactuca sativa, MapMan bin assignment (PLAZA 5.0)

Identifier: 12.3.1.1
Parent bin: Chromatin organisation > post-translational histone modification > histone acetylation
Child terms with annotated genes: Chromatin organisation > post-translational histone modification > histone acetylation > NuA4 histone acetyltransferase complex > Piccolo module (6); Chromatin organisation > post-translational histone modification > histone acetylation > NuA4 histone acetyltransferase complex > assembly platform (4); Chromatin organisation > post-translational histone modification > histone acetylation > NuA4 histone acetyltransferase complex > TINTIN module (4); Chromatin organisation > post-translational histone modification > histone acetylation > NuA4 histone acetyltransferase complex > helicase component RVB (2); Chromatin organisation > post-translational histone modification > histone acetylation > NuA4 histone acetyltransferase complex > module shared with NuA4/SWR1 complexes (6)

Chromatin organisation > post-translational histone modification > histone acetylation > NuA4 histone acetyltransferase complex > Piccolo module (6):
- Lsat_1_v5_gn_8_92980
- Lsat_1_v5_gn_1_12240
- Lsat_1_v5_gn_1_59540
- Lsat_1_v5_gn_3_120420
- Lsat_1_v5_gn_3_52161
- Lsat_1_v5_gn_0_4681

Chromatin organisation > post-translational histone modification > histone acetylation > NuA4 histone acetyltransferase complex > assembly platform (4):
Lsat_1_v5_gn_5_180401, Lsat_1_v5_gn_7_106901, Lsat_1_v5_gn_2_75940, Lsat_1_v5_gn_8_89820

Chromatin organisation > post-translational histone modification > histone acetylation > NuA4 histone acetyltransferase complex > TINTIN module (4):
- Lsat_1_v5_gn_3_55960
- Lsat_1_v5_gn_2_85480
- Lsat_1_v5_gn_4_164040
- Lsat_1_v5_gn_1_23200

Chromatin organisation > post-translational histone modification > histone acetylation > NuA4 histone acetyltransferase complex > helicase component RVB (2):
- Lsat_1_v5_gn_9_41920
- Lsat_1_v5_gn_2_98340

Chromatin organisation > post-translational histone modification > histone acetylation > NuA4 histone acetyltransferase complex > module shared with NuA4/SWR1 complexes (6):
Lsat_1_v5_gn_2_7680, Lsat_1_v5_gn_0_33621, Lsat_1_v5_gn_8_147141, Lsat_1_v5_gn_3_136441, Lsat_1_v5_gn_8_109740, Lsat_1_v5_gn_8_127401
